One subsystem of ecHepG2 (ecModels, ecHepG2), a genome-scale metabolic model of Homo sapiens: 242 reactions and 5 genes.

reaction | equation | compartment | EC | gene rule | PMID
(arm) | H2O + propanoyl-CoA -> pmet_HMR_0154 | cytosol | - | ACOT7 or ACOT2 or ACOT9 or ACOT1 | -
(No1) | 8.4175e-07 prot_O00154 [extracellular] + pmet_HMR_0154 [cytosol] -> CoA [cytosol] + propanoate [cytosol] | several | - | ACOT7 | -
(No2) | 8.4175e-07 prot_P49753 [extracellular] + pmet_HMR_0154 [cytosol] -> CoA [cytosol] + propanoate [cytosol] | several | - | ACOT2 | -
(No3) | pmet_HMR_0154 [cytosol] + 1.5964e-07 prot_Q9Y305 [extracellular] -> CoA [cytosol] + propanoate [cytosol] | several | - | ACOT9 | -
(No4) | 8.4175e-07 prot_Q86TX2 [extracellular] + pmet_HMR_0154 [cytosol] -> CoA [cytosol] + propanoate [cytosol] | several | - | ACOT1 | -
(arm) | H2O + lauroyl-CoA -> pmet_HMR_0189 | cytosol | - | ACOT7 or ACOT2 or ACOT1 | -
(No1) | 2.7421e-05 prot_O00154 [extracellular] + pmet_HMR_0189 [cytosol] -> CoA [cytosol] + lauric acid [cytosol] | several | - | ACOT7 | -
(No2) | 2.7421e-05 prot_P49753 [extracellular] + pmet_HMR_0189 [cytosol] -> CoA [cytosol] + lauric acid [cytosol] | several | - | ACOT2 | -
(No3) | 2.7421e-05 prot_Q86TX2 [extracellular] + pmet_HMR_0189 [cytosol] -> CoA [cytosol] + lauric acid [cytosol] | several | - | ACOT1 | -
(arm) | H2O + tridecanoyl-CoA -> pmet_HMR_0193 | cytosol | - | ACOT7 or ACOT2 or ACOT1 | -
(No1) | 8.4175e-07 prot_O00154 [extracellular] + pmet_HMR_0193 [cytosol] -> CoA [cytosol] + tridecylic acid [cytosol] | several | - | ACOT7 | -
(No2) | 8.4175e-07 prot_P49753 [extracellular] + pmet_HMR_0193 [cytosol] -> CoA [cytosol] + tridecylic acid [cytosol] | several | - | ACOT2 | -
(No3) | 8.4175e-07 prot_Q86TX2 [extracellular] + pmet_HMR_0193 [cytosol] -> CoA [cytosol] + tridecylic acid [cytosol] | several | - | ACOT1 | -
(arm) | H2O + myristoyl-CoA -> pmet_HMR_0197 | cytosol | - | ACOT7 or ACOT2 or ACOT1 | -
(No1) | 8.4175e-07 prot_O00154 [extracellular] + pmet_HMR_0197 [cytosol] -> CoA [cytosol] + myristic acid [cytosol] | several | - | ACOT7 | -
(No2) | 8.4175e-07 prot_P49753 [extracellular] + pmet_HMR_0197 [cytosol] -> CoA [cytosol] + myristic acid [cytosol] | several | - | ACOT2 | -
(No3) | 8.4175e-07 prot_Q86TX2 [extracellular] + pmet_HMR_0197 [cytosol] -> CoA [cytosol] + myristic acid [cytosol] | several | - | ACOT1 | -
(arm) | (9E)-tetradecenoyl-CoA + H2O -> pmet_HMR_0201 | cytosol | - | ACOT7 or ACOT2 or ACOT1 | -
(No1) | 8.4175e-07 prot_O00154 [extracellular] + pmet_HMR_0201 [cytosol] -> (9E)-tetradecenoic acid [cytosol] + CoA [cytosol] | several | - | ACOT7 | -
(No2) | 8.4175e-07 prot_P49753 [extracellular] + pmet_HMR_0201 [cytosol] -> (9E)-tetradecenoic acid [cytosol] + CoA [cytosol] | several | - | ACOT2 | -
(No3) | 8.4175e-07 prot_Q86TX2 [extracellular] + pmet_HMR_0201 [cytosol] -> (9E)-tetradecenoic acid [cytosol] + CoA [cytosol] | several | - | ACOT1 | -
(arm) | (7Z)-tetradecenoyl-CoA + H2O -> pmet_HMR_0206 | cytosol | - | ACOT7 or ACOT2 or ACOT1 | -
(No1) | 8.4175e-07 prot_O00154 [extracellular] + pmet_HMR_0206 [cytosol] -> (7Z)-tetradecenoic acid [cytosol] + CoA [cytosol] | several | - | ACOT7 | -
(No2) | 8.4175e-07 prot_P49753 [extracellular] + pmet_HMR_0206 [cytosol] -> (7Z)-tetradecenoic acid [cytosol] + CoA [cytosol] | several | - | ACOT2 | -
(No3) | 8.4175e-07 prot_Q86TX2 [extracellular] + pmet_HMR_0206 [cytosol] -> (7Z)-tetradecenoic acid [cytosol] + CoA [cytosol] | several | - | ACOT1 | -
(arm) | 5-tetradecenoyl-CoA + H2O -> pmet_HMR_0210 | cytosol | - | ACOT7 or ACOT2 or ACOT1 | -
(No1) | 8.4175e-07 prot_O00154 [extracellular] + pmet_HMR_0210 [cytosol] -> CoA [cytosol] + physeteric acid [cytosol] | several | - | ACOT7 | -
(No2) | 8.4175e-07 prot_P49753 [extracellular] + pmet_HMR_0210 [cytosol] -> CoA [cytosol] + physeteric acid [cytosol] | several | - | ACOT2 | -
(No3) | 8.4175e-07 prot_Q86TX2 [extracellular] + pmet_HMR_0210 [cytosol] -> CoA [cytosol] + physeteric acid [cytosol] | several | - | ACOT1 | -
(arm) | H2O + pentadecanoyl-CoA -> pmet_HMR_0214 | cytosol | - | ACOT7 or ACOT2 or ACOT1 | -
(No1) | 8.4175e-07 prot_O00154 [extracellular] + pmet_HMR_0214 [cytosol] -> CoA [cytosol] + pentadecylic acid [cytosol] | several | - | ACOT7 | -
(No2) | 8.4175e-07 prot_P49753 [extracellular] + pmet_HMR_0214 [cytosol] -> CoA [cytosol] + pentadecylic acid [cytosol] | several | - | ACOT2 | -
(No3) | 8.4175e-07 prot_Q86TX2 [extracellular] + pmet_HMR_0214 [cytosol] -> CoA [cytosol] + pentadecylic acid [cytosol] | several | - | ACOT1 | -
(arm) | H2O + palmitoyl-CoA -> pmet_HMR_0223 | cytosol | - | ACOT7 or ACOT2 or ACOT1 | -
(No1) | 0.0075075 prot_O00154 [extracellular] + pmet_HMR_0223 [cytosol] -> CoA [cytosol] + palmitate [cytosol] | several | - | ACOT7 | -
(No2) | 0.0075075 prot_P49753 [extracellular] + pmet_HMR_0223 [cytosol] -> CoA [cytosol] + palmitate [cytosol] | several | - | ACOT2 | -
(No3) | 0.0075075 prot_Q86TX2 [extracellular] + pmet_HMR_0223 [cytosol] -> CoA [cytosol] + palmitate [cytosol] | several | - | ACOT1 | -
(arm) | H2O + palmitoleoyl-CoA -> pmet_HMR_0230 | cytosol | - | ACOT7 or ACOT2 or ACOT1 | -
(No1) | 8.4175e-07 prot_O00154 [extracellular] + pmet_HMR_0230 [cytosol] -> CoA [cytosol] + palmitolate [cytosol] | several | - | ACOT7 | -
(No2) | 8.4175e-07 prot_P49753 [extracellular] + pmet_HMR_0230 [cytosol] -> CoA [cytosol] + palmitolate [cytosol] | several | - | ACOT2 | -
(No3) | 8.4175e-07 prot_Q86TX2 [extracellular] + pmet_HMR_0230 [cytosol] -> CoA [cytosol] + palmitolate [cytosol] | several | - | ACOT1 | -
(arm) | 7-hexadecenoyl-CoA + H2O -> pmet_HMR_0234 | cytosol | - | ACOT7 or ACOT2 or ACOT1 | -
(No1) | 8.4175e-07 prot_O00154 [extracellular] + pmet_HMR_0234 [cytosol] -> 7-palmitoleic acid [cytosol] + CoA [cytosol] | several | - | ACOT7 | -
(No2) | 8.4175e-07 prot_P49753 [extracellular] + pmet_HMR_0234 [cytosol] -> 7-palmitoleic acid [cytosol] + CoA [cytosol] | several | - | ACOT2 | -
(No3) | 8.4175e-07 prot_Q86TX2 [extracellular] + pmet_HMR_0234 [cytosol] -> 7-palmitoleic acid [cytosol] + CoA [cytosol] | several | - | ACOT1 | -
(arm) | H2O + heptadecanoyl-CoA -> pmet_HMR_0238 | cytosol | - | ACOT7 or ACOT2 or ACOT1 | -
(No1) | 8.4175e-07 prot_O00154 [extracellular] + pmet_HMR_0238 [cytosol] -> CoA [cytosol] + margaric acid [cytosol] | several | - | ACOT7 | -
(No2) | 8.4175e-07 prot_P49753 [extracellular] + pmet_HMR_0238 [cytosol] -> CoA [cytosol] + margaric acid [cytosol] | several | - | ACOT2 | -
(No3) | 8.4175e-07 prot_Q86TX2 [extracellular] + pmet_HMR_0238 [cytosol] -> CoA [cytosol] + margaric acid [cytosol] | several | - | ACOT1 | -
(arm) | (10Z)-heptadecenoyl-CoA + H2O -> pmet_HMR_0242 | cytosol | - | ACOT7 or ACOT2 or ACOT1 | -
(No1) | 8.4175e-07 prot_O00154 [extracellular] + pmet_HMR_0242 [cytosol] -> (10Z)-heptadecenoic acid [cytosol] + CoA [cytosol] | several | - | ACOT7 | -
(No2) | 8.4175e-07 prot_P49753 [extracellular] + pmet_HMR_0242 [cytosol] -> (10Z)-heptadecenoic acid [cytosol] + CoA [cytosol] | several | - | ACOT2 | -
(No3) | 8.4175e-07 prot_Q86TX2 [extracellular] + pmet_HMR_0242 [cytosol] -> (10Z)-heptadecenoic acid [cytosol] + CoA [cytosol] | several | - | ACOT1 | -
(arm) | 9-heptadecenoyl-CoA + H2O -> pmet_HMR_0246 | cytosol | - | ACOT7 or ACOT2 or ACOT1 | -
(No1) | 8.4175e-07 prot_O00154 [extracellular] + pmet_HMR_0246 [cytosol] -> 9-heptadecylenic acid [cytosol] + CoA [cytosol] | several | - | ACOT7 | -
(No2) | 8.4175e-07 prot_P49753 [extracellular] + pmet_HMR_0246 [cytosol] -> 9-heptadecylenic acid [cytosol] + CoA [cytosol] | several | - | ACOT2 | -
(No3) | 8.4175e-07 prot_Q86TX2 [extracellular] + pmet_HMR_0246 [cytosol] -> 9-heptadecylenic acid [cytosol] + CoA [cytosol] | several | - | ACOT1 | -
(arm) | H2O + stearoyl-CoA -> pmet_HMR_0250 | cytosol | - | ACOT7 or ACOT2 or ACOT1 | -
(No1) | 0.01462 prot_O00154 [extracellular] + pmet_HMR_0250 [cytosol] -> CoA [cytosol] + stearate [cytosol] | several | - | ACOT7 | -
(No2) | 0.01462 prot_P49753 [extracellular] + pmet_HMR_0250 [cytosol] -> CoA [cytosol] + stearate [cytosol] | several | - | ACOT2 | -
(No3) | 0.01462 prot_Q86TX2 [extracellular] + pmet_HMR_0250 [cytosol] -> CoA [cytosol] + stearate [cytosol] | several | - | ACOT1 | -
(arm) | (13Z)-octadecenoyl-CoA + H2O -> pmet_HMR_0256 | cytosol | - | ACOT7 or ACOT2 or ACOT1 | -
(No1) | 8.4175e-07 prot_O00154 [extracellular] + pmet_HMR_0256 [cytosol] -> (13Z)-octadecenoic acid [cytosol] + CoA [cytosol] | several | - | ACOT7 | -
(No2) | 8.4175e-07 prot_P49753 [extracellular] + pmet_HMR_0256 [cytosol] -> (13Z)-octadecenoic acid [cytosol] + CoA [cytosol] | several | - | ACOT2 | -
(No3) | 8.4175e-07 prot_Q86TX2 [extracellular] + pmet_HMR_0256 [cytosol] -> (13Z)-octadecenoic acid [cytosol] + CoA [cytosol] | several | - | ACOT1 | -
(arm) | cis-vaccenoyl-CoA + H2O -> pmet_HMR_0260 | cytosol | - | ACOT7 or ACOT2 or ACOT1 | -
(No1) | 8.4175e-07 prot_O00154 [extracellular] + pmet_HMR_0260 [cytosol] -> cis-vaccenic acid [cytosol] + CoA [cytosol] | several | - | ACOT7 | -
(No2) | 8.4175e-07 prot_P49753 [extracellular] + pmet_HMR_0260 [cytosol] -> cis-vaccenic acid [cytosol] + CoA [cytosol] | several | - | ACOT2 | -
(No3) | 8.4175e-07 prot_Q86TX2 [extracellular] + pmet_HMR_0260 [cytosol] -> cis-vaccenic acid [cytosol] + CoA [cytosol] | several | - | ACOT1 | -
(arm) | H2O + oleoyl-CoA -> pmet_HMR_0264 | cytosol | - | ACOT7 or ACOT2 or ACOT1 | -
(No1) | 8.4175e-07 prot_O00154 [extracellular] + pmet_HMR_0264 [cytosol] -> CoA [cytosol] + oleate [cytosol] | several | - | ACOT7 | -
(No2) | 8.4175e-07 prot_P49753 [extracellular] + pmet_HMR_0264 [cytosol] -> CoA [cytosol] + oleate [cytosol] | several | - | ACOT2 | -
(No3) | 8.4175e-07 prot_Q86TX2 [extracellular] + pmet_HMR_0264 [cytosol] -> CoA [cytosol] + oleate [cytosol] | several | - | ACOT1 | -
(arm) | (9E)-octadecenoyl-CoA + H2O -> pmet_HMR_0268 | cytosol | - | ACOT7 or ACOT2 or ACOT1 | -
(No1) | 8.4175e-07 prot_O00154 [extracellular] + pmet_HMR_0268 [cytosol] -> CoA [cytosol] + elaidate [cytosol] | several | - | ACOT7 | -
(No2) | 8.4175e-07 prot_P49753 [extracellular] + pmet_HMR_0268 [cytosol] -> CoA [cytosol] + elaidate [cytosol] | several | - | ACOT2 | -
(No3) | 8.4175e-07 prot_Q86TX2 [extracellular] + pmet_HMR_0268 [cytosol] -> CoA [cytosol] + elaidate [cytosol] | several | - | ACOT1 | -
(arm) | (7Z)-octadecenoyl-CoA + H2O -> pmet_HMR_0272 | cytosol | - | ACOT7 or ACOT2 or ACOT1 | -
(No1) | 8.4175e-07 prot_O00154 [extracellular] + pmet_HMR_0272 [cytosol] -> (7Z)-octadecenoic acid [cytosol] + CoA [cytosol] | several | - | ACOT7 | -
(No2) | 8.4175e-07 prot_P49753 [extracellular] + pmet_HMR_0272 [cytosol] -> (7Z)-octadecenoic acid [cytosol] + CoA [cytosol] | several | - | ACOT2 | -
(No3) | 8.4175e-07 prot_Q86TX2 [extracellular] + pmet_HMR_0272 [cytosol] -> (7Z)-octadecenoic acid [cytosol] + CoA [cytosol] | several | - | ACOT1 | -
(arm) | (6Z,9Z)-octadecadienoyl-CoA + H2O -> pmet_HMR_0276 | cytosol | - | ACOT7 or ACOT2 or ACOT1 | -
(No1) | 8.4175e-07 prot_O00154 [extracellular] + pmet_HMR_0276 [cytosol] -> (6Z,9Z)-octadecadienoic acid [cytosol] + CoA [cytosol] | several | - | ACOT7 | -
(No2) | 8.4175e-07 prot_P49753 [extracellular] + pmet_HMR_0276 [cytosol] -> (6Z,9Z)-octadecadienoic acid [cytosol] + CoA [cytosol] | several | - | ACOT2 | -
(No3) | 8.4175e-07 prot_Q86TX2 [extracellular] + pmet_HMR_0276 [cytosol] -> (6Z,9Z)-octadecadienoic acid [cytosol] + CoA [cytosol] | several | - | ACOT1 | -
(arm) | H2O + nonadecanoyl-CoA -> pmet_HMR_0280 | cytosol | - | ACOT7 or ACOT2 or ACOT1 | -
(No1) | 8.4175e-07 prot_O00154 [extracellular] + pmet_HMR_0280 [cytosol] -> CoA [cytosol] + nonadecylic acid [cytosol] | several | - | ACOT7 | -
(No2) | 8.4175e-07 prot_P49753 [extracellular] + pmet_HMR_0280 [cytosol] -> CoA [cytosol] + nonadecylic acid [cytosol] | several | - | ACOT2 | -
(No3) | 8.4175e-07 prot_Q86TX2 [extracellular] + pmet_HMR_0280 [cytosol] -> CoA [cytosol] + nonadecylic acid [cytosol] | several | - | ACOT1 | -
(arm) | eicosanoyl-CoA + H2O -> pmet_HMR_0284 | cytosol | - | ACOT7 or ACOT2 or ACOT1 | -
(No1) | 8.4175e-07 prot_O00154 [extracellular] + pmet_HMR_0284 [cytosol] -> CoA [cytosol] + eicosanoate [cytosol] | several | - | ACOT7 | -
(No2) | 8.4175e-07 prot_P49753 [extracellular] + pmet_HMR_0284 [cytosol] -> CoA [cytosol] + eicosanoate [cytosol] | several | - | ACOT2 | -
(No3) | 8.4175e-07 prot_Q86TX2 [extracellular] + pmet_HMR_0284 [cytosol] -> CoA [cytosol] + eicosanoate [cytosol] | several | - | ACOT1 | -
(arm) | (13Z)-eicosenoyl-CoA + H2O -> pmet_HMR_0290 | cytosol | - | ACOT7 or ACOT2 or ACOT1 | -
(No1) | 8.4175e-07 prot_O00154 [extracellular] + pmet_HMR_0290 [cytosol] -> (13Z)-eicosenoic acid [cytosol] + CoA [cytosol] | several | - | ACOT7 | -
(No2) | 8.4175e-07 prot_P49753 [extracellular] + pmet_HMR_0290 [cytosol] -> (13Z)-eicosenoic acid [cytosol] + CoA [cytosol] | several | - | ACOT2 | -
(No3) | 8.4175e-07 prot_Q86TX2 [extracellular] + pmet_HMR_0290 [cytosol] -> (13Z)-eicosenoic acid [cytosol] + CoA [cytosol] | several | - | ACOT1 | -
(arm) | (11Z)-eicosenoyl-CoA + H2O -> pmet_HMR_0294 | cytosol | - | ACOT7 or ACOT2 or ACOT1 | -
(No1) | 8.4175e-07 prot_O00154 [extracellular] + pmet_HMR_0294 [cytosol] -> cis-gondoic acid [cytosol] + CoA [cytosol] | several | - | ACOT7 | -
(No2) | 8.4175e-07 prot_P49753 [extracellular] + pmet_HMR_0294 [cytosol] -> cis-gondoic acid [cytosol] + CoA [cytosol] | several | - | ACOT2 | -
(No3) | 8.4175e-07 prot_Q86TX2 [extracellular] + pmet_HMR_0294 [cytosol] -> cis-gondoic acid [cytosol] + CoA [cytosol] | several | - | ACOT1 | -
(arm) | 9-eicosenoyl-CoA + H2O -> pmet_HMR_0298 | cytosol | - | ACOT7 or ACOT2 or ACOT1 | -
(No1) | 8.4175e-07 prot_O00154 [extracellular] + pmet_HMR_0298 [cytosol] -> 9-eicosenoic acid [cytosol] + CoA [cytosol] | several | - | ACOT7 | -
(No2) | 8.4175e-07 prot_P49753 [extracellular] + pmet_HMR_0298 [cytosol] -> 9-eicosenoic acid [cytosol] + CoA [cytosol] | several | - | ACOT2 | -
(No3) | 8.4175e-07 prot_Q86TX2 [extracellular] + pmet_HMR_0298 [cytosol] -> 9-eicosenoic acid [cytosol] + CoA [cytosol] | several | - | ACOT1 | -
(arm) | (8Z,11Z)-eicosadienoyl-CoA + H2O -> pmet_HMR_0302 | cytosol | - | ACOT7 or ACOT2 or ACOT1 | -
(No1) | 8.4175e-07 prot_O00154 [extracellular] + pmet_HMR_0302 [cytosol] -> 8,11-eicosadienoic acid [cytosol] + CoA [cytosol] | several | - | ACOT7 | -
(No2) | 8.4175e-07 prot_P49753 [extracellular] + pmet_HMR_0302 [cytosol] -> 8,11-eicosadienoic acid [cytosol] + CoA [cytosol] | several | - | ACOT2 | -
(No3) | 8.4175e-07 prot_Q86TX2 [extracellular] + pmet_HMR_0302 [cytosol] -> 8,11-eicosadienoic acid [cytosol] + CoA [cytosol] | several | - | ACOT1 | -
(arm) | (5Z,8Z,11Z)-eicosatrienoyl-CoA + H2O -> pmet_HMR_0306 | cytosol | - | ACOT7 or ACOT2 or ACOT1 | -
(No1) | 8.4175e-07 prot_O00154 [extracellular] + pmet_HMR_0306 [cytosol] -> CoA [cytosol] + mead acid [cytosol] | several | - | ACOT7 | -
(No2) | 8.4175e-07 prot_P49753 [extracellular] + pmet_HMR_0306 [cytosol] -> CoA [cytosol] + mead acid [cytosol] | several | - | ACOT2 | -
(No3) | 8.4175e-07 prot_Q86TX2 [extracellular] + pmet_HMR_0306 [cytosol] -> CoA [cytosol] + mead acid [cytosol] | several | - | ACOT1 | -
(arm) | H2O + heneicosanoyl-CoA -> pmet_HMR_0310 | cytosol | - | ACOT7 or ACOT2 or ACOT1 | -
(No1) | 8.4175e-07 prot_O00154 [extracellular] + pmet_HMR_0310 [cytosol] -> CoA [cytosol] + henicosanoic acid [cytosol] | several | - | ACOT7 | -
(No2) | 8.4175e-07 prot_P49753 [extracellular] + pmet_HMR_0310 [cytosol] -> CoA [cytosol] + henicosanoic acid [cytosol] | several | - | ACOT2 | -
(No3) | 8.4175e-07 prot_Q86TX2 [extracellular] + pmet_HMR_0310 [cytosol] -> CoA [cytosol] + henicosanoic acid [cytosol] | several | - | ACOT1 | -
(arm) | docosanoyl-CoA + H2O -> pmet_HMR_0314 | cytosol | - | ACOT7 or ACOT2 or ACOT1 | -
(No1) | 8.4175e-07 prot_O00154 [extracellular] + pmet_HMR_0314 [cytosol] -> behenic acid [cytosol] + CoA [cytosol] | several | - | ACOT7 | -
(No2) | 8.4175e-07 prot_P49753 [extracellular] + pmet_HMR_0314 [cytosol] -> behenic acid [cytosol] + CoA [cytosol] | several | - | ACOT2 | -
(No3) | 8.4175e-07 prot_Q86TX2 [extracellular] + pmet_HMR_0314 [cytosol] -> behenic acid [cytosol] + CoA [cytosol] | several | - | ACOT1 | -
(arm) | (13Z)-docosenoyl-CoA + H2O -> pmet_HMR_0320 | cytosol | - | ACOT7 or ACOT2 or ACOT1 | -
(No1) | 8.4175e-07 prot_O00154 [extracellular] + pmet_HMR_0320 [cytosol] -> cis-erucic acid [cytosol] + CoA [cytosol] | several | - | ACOT7 | -
(No2) | 8.4175e-07 prot_P49753 [extracellular] + pmet_HMR_0320 [cytosol] -> cis-erucic acid [cytosol] + CoA [cytosol] | several | - | ACOT2 | -
(No3) | 8.4175e-07 prot_Q86TX2 [extracellular] + pmet_HMR_0320 [cytosol] -> cis-erucic acid [cytosol] + CoA [cytosol] | several | - | ACOT1 | -
(arm) | (11Z)-docosenoyl-CoA + H2O -> pmet_HMR_0324 | cytosol | - | ACOT7 or ACOT2 or ACOT1 | -
(No1) | 8.4175e-07 prot_O00154 [extracellular] + pmet_HMR_0324 [cytosol] -> cis-cetoleic acid [cytosol] + CoA [cytosol] | several | - | ACOT7 | -
(No2) | 8.4175e-07 prot_P49753 [extracellular] + pmet_HMR_0324 [cytosol] -> cis-cetoleic acid [cytosol] + CoA [cytosol] | several | - | ACOT2 | -
(No3) | 8.4175e-07 prot_Q86TX2 [extracellular] + pmet_HMR_0324 [cytosol] -> cis-cetoleic acid [cytosol] + CoA [cytosol] | several | - | ACOT1 | -
(arm) | H2O + tricosanoyl-CoA -> pmet_HMR_0328 | cytosol | - | ACOT7 or ACOT2 or ACOT1 | -
(No1) | 8.4175e-07 prot_O00154 [extracellular] + pmet_HMR_0328 [cytosol] -> CoA [cytosol] + tricosanoic acid [cytosol] | several | - | ACOT7 | -
(No2) | 8.4175e-07 prot_P49753 [extracellular] + pmet_HMR_0328 [cytosol] -> CoA [cytosol] + tricosanoic acid [cytosol] | several | - | ACOT2 | -
(No3) | 8.4175e-07 prot_Q86TX2 [extracellular] + pmet_HMR_0328 [cytosol] -> CoA [cytosol] + tricosanoic acid [cytosol] | several | - | ACOT1 | -
(arm) | H2O + tetracosanoyl-CoA -> pmet_HMR_0332 | cytosol | - | ACOT7 or ACOT2 or ACOT1 | -
(No1) | 8.4175e-07 prot_O00154 [extracellular] + pmet_HMR_0332 [cytosol] -> CoA [cytosol] + lignocerate [cytosol] | several | - | ACOT7 | -
(No2) | 8.4175e-07 prot_P49753 [extracellular] + pmet_HMR_0332 [cytosol] -> CoA [cytosol] + lignocerate [cytosol] | several | - | ACOT2 | -
(No3) | 8.4175e-07 prot_Q86TX2 [extracellular] + pmet_HMR_0332 [cytosol] -> CoA [cytosol] + lignocerate [cytosol] | several | - | ACOT1 | -
(arm) | (15Z)-tetracosenoyl-CoA + H2O -> pmet_HMR_0338 | cytosol | - | ACOT7 or ACOT2 or ACOT1 | -
(No1) | 8.4175e-07 prot_O00154 [extracellular] + pmet_HMR_0338 [cytosol] -> CoA [cytosol] + nervonic acid [cytosol] | several | - | ACOT7 | -
(No2) | 8.4175e-07 prot_P49753 [extracellular] + pmet_HMR_0338 [cytosol] -> CoA [cytosol] + nervonic acid [cytosol] | several | - | ACOT2 | -
(No3) | 8.4175e-07 prot_Q86TX2 [extracellular] + pmet_HMR_0338 [cytosol] -> CoA [cytosol] + nervonic acid [cytosol] | several | - | ACOT1 | -
(arm) | H2O + hexacosanoyl-CoA -> pmet_HMR_0342 | cytosol | - | ACOT7 or ACOT2 or ACOT1 | -
(No1) | 8.4175e-07 prot_O00154 [extracellular] + pmet_HMR_0342 [cytosol] -> cerotic acid [cytosol] + CoA [cytosol] | several | - | ACOT7 | -
(No2) | 8.4175e-07 prot_P49753 [extracellular] + pmet_HMR_0342 [cytosol] -> cerotic acid [cytosol] + CoA [cytosol] | several | - | ACOT2 | -
(No3) | 8.4175e-07 prot_Q86TX2 [extracellular] + pmet_HMR_0342 [cytosol] -> cerotic acid [cytosol] + CoA [cytosol] | several | - | ACOT1 | -
(arm) | H2O + hexacosenoyl-CoA -> pmet_HMR_0346 | cytosol | - | ACOT7 or ACOT2 or ACOT1 | -
(No1) | 8.4175e-07 prot_O00154 [extracellular] + pmet_HMR_0346 [cytosol] -> CoA [cytosol] + ximenic acid [cytosol] | several | - | ACOT7 | -
(No2) | 8.4175e-07 prot_P49753 [extracellular] + pmet_HMR_0346 [cytosol] -> CoA [cytosol] + ximenic acid [cytosol] | several | - | ACOT2 | -
(No3) | 8.4175e-07 prot_Q86TX2 [extracellular] + pmet_HMR_0346 [cytosol] -> CoA [cytosol] + ximenic acid [cytosol] | several | - | ACOT1 | -
(arm) | H2O + linolenoyl-CoA -> pmet_HMR_0350 | cytosol | - | ACOT7 or ACOT2 or ACOT1 | -
(No1) | 8.4175e-07 prot_O00154 [extracellular] + pmet_HMR_0350 [cytosol] -> CoA [cytosol] + linolenate [cytosol] | several | - | ACOT7 | -
(No2) | 8.4175e-07 prot_P49753 [extracellular] + pmet_HMR_0350 [cytosol] -> CoA [cytosol] + linolenate [cytosol] | several | - | ACOT2 | -
(No3) | 8.4175e-07 prot_Q86TX2 [extracellular] + pmet_HMR_0350 [cytosol] -> CoA [cytosol] + linolenate [cytosol] | several | - | ACOT1 | -
(arm) | (6Z,9Z,12Z,15Z)-octadecatetraenoyl-CoA + H2O -> pmet_HMR_0354 | cytosol | - | ACOT7 or ACOT2 or ACOT1 | -
(No1) | 8.4175e-07 prot_O00154 [extracellular] + pmet_HMR_0354 [cytosol] -> CoA [cytosol] + stearidonic acid [cytosol] | several | - | ACOT7 | -
(No2) | 8.4175e-07 prot_P49753 [extracellular] + pmet_HMR_0354 [cytosol] -> CoA [cytosol] + stearidonic acid [cytosol] | several | - | ACOT2 | -
(No3) | 8.4175e-07 prot_Q86TX2 [extracellular] + pmet_HMR_0354 [cytosol] -> CoA [cytosol] + stearidonic acid [cytosol] | several | - | ACOT1 | -
(arm) | (8Z,11Z,14Z,17Z)-eicosatetraenoyl-CoA + H2O -> pmet_HMR_0358 | cytosol | - | ACOT7 or ACOT2 or ACOT1 | -
(No1) | 8.4175e-07 prot_O00154 [extracellular] + pmet_HMR_0358 [cytosol] -> CoA [cytosol] + omega-3-arachidonic acid [cytosol] | several | - | ACOT7 | -
(No2) | 8.4175e-07 prot_P49753 [extracellular] + pmet_HMR_0358 [cytosol] -> CoA [cytosol] + omega-3-arachidonic acid [cytosol] | several | - | ACOT2 | -
(No3) | 8.4175e-07 prot_Q86TX2 [extracellular] + pmet_HMR_0358 [cytosol] -> CoA [cytosol] + omega-3-arachidonic acid [cytosol] | several | - | ACOT1 | -
(arm) | (5Z,8Z,11Z,14Z,17Z)-eicosapentaenoyl-CoA + H2O -> pmet_HMR_0362 | cytosol | - | ACOT7 or ACOT2 or ACOT1 | -
(No1) | 8.4175e-07 prot_O00154 [extracellular] + pmet_HMR_0362 [cytosol] -> CoA [cytosol] + EPA [cytosol] | several | - | ACOT7 | -
(No2) | 8.4175e-07 prot_P49753 [extracellular] + pmet_HMR_0362 [cytosol] -> CoA [cytosol] + EPA [cytosol] | several | - | ACOT2 | -
(No3) | 8.4175e-07 prot_Q86TX2 [extracellular] + pmet_HMR_0362 [cytosol] -> CoA [cytosol] + EPA [cytosol] | several | - | ACOT1 | -
(arm) | (7Z,10Z,13Z,16Z,19Z)-docosapentaenoyl-CoA + H2O -> pmet_HMR_0366 | cytosol | - | ACOT7 or ACOT2 or ACOT1 | -
(No1) | 8.4175e-07 prot_O00154 [extracellular] + pmet_HMR_0366 [cytosol] -> CoA [cytosol] + DPA [cytosol] | several | - | ACOT7 | -
(No2) | 8.4175e-07 prot_P49753 [extracellular] + pmet_HMR_0366 [cytosol] -> CoA [cytosol] + DPA [cytosol] | several | - | ACOT2 | -
(No3) | 8.4175e-07 prot_Q86TX2 [extracellular] + pmet_HMR_0366 [cytosol] -> CoA [cytosol] + DPA [cytosol] | several | - | ACOT1 | -
(arm) | (9Z,12Z,15Z,18Z,21Z)-tetracosapentaenoyl-CoA + H2O -> pmet_HMR_0370 | cytosol | - | ACOT7 or ACOT2 or ACOT1 | -
(No1) | 8.4175e-07 prot_O00154 [extracellular] + pmet_HMR_0370 [cytosol] -> (9Z,12Z,15Z,18Z,21Z)-TPA [cytosol] + CoA [cytosol] | several | - | ACOT7 | -
(No2) | 8.4175e-07 prot_P49753 [extracellular] + pmet_HMR_0370 [cytosol] -> (9Z,12Z,15Z,18Z,21Z)-TPA [cytosol] + CoA [cytosol] | several | - | ACOT2 | -
(No3) | 8.4175e-07 prot_Q86TX2 [extracellular] + pmet_HMR_0370 [cytosol] -> (9Z,12Z,15Z,18Z,21Z)-TPA [cytosol] + CoA [cytosol] | several | - | ACOT1 | -
(arm) | (6Z,9Z,12Z,15Z,18Z,21Z)-tetracosahexaenoyl-CoA + H2O -> pmet_HMR_0374 | cytosol | - | ACOT7 or ACOT2 or ACOT1 | -
(No1) | 8.4175e-07 prot_O00154 [extracellular] + pmet_HMR_0374 [cytosol] -> (6Z,9Z,12Z,15Z,18Z,21Z)-THA [cytosol] + CoA [cytosol] | several | - | ACOT7 | -
(No2) | 8.4175e-07 prot_P49753 [extracellular] + pmet_HMR_0374 [cytosol] -> (6Z,9Z,12Z,15Z,18Z,21Z)-THA [cytosol] + CoA [cytosol] | several | - | ACOT2 | -
(No3) | 8.4175e-07 prot_Q86TX2 [extracellular] + pmet_HMR_0374 [cytosol] -> (6Z,9Z,12Z,15Z,18Z,21Z)-THA [cytosol] + CoA [cytosol] | several | - | ACOT1 | -
(arm) | (4Z,7Z,10Z,13Z,16Z,19Z)-docosahexaenoyl-CoA + H2O -> pmet_HMR_0378 | cytosol | - | ACOT7 or ACOT2 or ACOT1 | -
(No1) | 8.4175e-07 prot_O00154 [extracellular] + pmet_HMR_0378 [cytosol] -> CoA [cytosol] + DHA [cytosol] | several | - | ACOT7 | -
(No2) | 8.4175e-07 prot_P49753 [extracellular] + pmet_HMR_0378 [cytosol] -> CoA [cytosol] + DHA [cytosol] | several | - | ACOT2 | -
(No3) | 8.4175e-07 prot_Q86TX2 [extracellular] + pmet_HMR_0378 [cytosol] -> CoA [cytosol] + DHA [cytosol] | several | - | ACOT1 | -
(arm) | (11Z,14Z,17Z)-eicosatrienoyl-CoA + H2O -> pmet_HMR_0382 | cytosol | - | ACOT7 or ACOT2 or ACOT1 | -
(No1) | 8.4175e-07 prot_O00154 [extracellular] + pmet_HMR_0382 [cytosol] -> (11Z,14Z,17Z)-eicosatrienoic acid [cytosol] + CoA [cytosol] | several | - | ACOT7 | -
(No2) | 8.4175e-07 prot_P49753 [extracellular] + pmet_HMR_0382 [cytosol] -> (11Z,14Z,17Z)-eicosatrienoic acid [cytosol] + CoA [cytosol] | several | - | ACOT2 | -
(No3) | 8.4175e-07 prot_Q86TX2 [extracellular] + pmet_HMR_0382 [cytosol] -> (11Z,14Z,17Z)-eicosatrienoic acid [cytosol] + CoA [cytosol] | several | - | ACOT1 | -
(arm) | 13,16,19-docosatrienoyl-CoA + H2O -> pmet_HMR_0386 | cytosol | - | ACOT7 or ACOT2 or ACOT1 | -
(No1) | 8.4175e-07 prot_O00154 [extracellular] + pmet_HMR_0386 [cytosol] -> 13,16,19-docosatrienoic acid [cytosol] + CoA [cytosol] | several | - | ACOT7 | -
(No2) | 8.4175e-07 prot_P49753 [extracellular] + pmet_HMR_0386 [cytosol] -> 13,16,19-docosatrienoic acid [cytosol] + CoA [cytosol] | several | - | ACOT2 | -
(No3) | 8.4175e-07 prot_Q86TX2 [extracellular] + pmet_HMR_0386 [cytosol] -> 13,16,19-docosatrienoic acid [cytosol] + CoA [cytosol] | several | - | ACOT1 | -
(arm) | 10,13,16,19-docosatetraenoyl-CoA + H2O -> pmet_HMR_0390 | cytosol | - | ACOT7 or ACOT2 or ACOT1 | -
(No1) | 8.4175e-07 prot_O00154 [extracellular] + pmet_HMR_0390 [cytosol] -> 10,13,16,19-docosatetraenoic acid [cytosol] + CoA [cytosol] | several | - | ACOT7 | -
(No2) | 8.4175e-07 prot_P49753 [extracellular] + pmet_HMR_0390 [cytosol] -> 10,13,16,19-docosatetraenoic acid [cytosol] + CoA [cytosol] | several | - | ACOT2 | -
(No3) | 8.4175e-07 prot_Q86TX2 [extracellular] + pmet_HMR_0390 [cytosol] -> 10,13,16,19-docosatetraenoic acid [cytosol] + CoA [cytosol] | several | - | ACOT1 | -
(arm) | 12,15,18,21-tetracosatetraenoyl-CoA + H2O -> pmet_HMR_0394 | cytosol | - | ACOT7 or ACOT2 or ACOT1 | -
(No1) | 8.4175e-07 prot_O00154 [extracellular] + pmet_HMR_0394 [cytosol] -> 12,15,18,21-tetracosatetraenoic acid [cytosol] + CoA [cytosol] | several | - | ACOT7 | -
(No2) | 8.4175e-07 prot_P49753 [extracellular] + pmet_HMR_0394 [cytosol] -> 12,15,18,21-tetracosatetraenoic acid [cytosol] + CoA [cytosol] | several | - | ACOT2 | -
(No3) | 8.4175e-07 prot_Q86TX2 [extracellular] + pmet_HMR_0394 [cytosol] -> 12,15,18,21-tetracosatetraenoic acid [cytosol] + CoA [cytosol] | several | - | ACOT1 | -
(arm) | H2O + linoleoyl-CoA -> pmet_HMR_0398 | cytosol | - | ACOT7 or ACOT2 or ACOT1 | -
(No1) | 8.4175e-07 prot_O00154 [extracellular] + pmet_HMR_0398 [cytosol] -> CoA [cytosol] + linoleate [cytosol] | several | - | ACOT7 | -
(No2) | 8.4175e-07 prot_P49753 [extracellular] + pmet_HMR_0398 [cytosol] -> CoA [cytosol] + linoleate [cytosol] | several | - | ACOT2 | -
(No3) | 8.4175e-07 prot_Q86TX2 [extracellular] + pmet_HMR_0398 [cytosol] -> CoA [cytosol] + linoleate [cytosol] | several | - | ACOT1 | -
(arm) | gamma-linolenoyl-CoA + H2O -> pmet_HMR_0402 | cytosol | - | ACOT7 or ACOT2 or ACOT1 | -
(No1) | 8.4175e-07 prot_O00154 [extracellular] + pmet_HMR_0402 [cytosol] -> CoA [cytosol] + gamma-linolenate [cytosol] | several | - | ACOT7 | -
(No2) | 8.4175e-07 prot_P49753 [extracellular] + pmet_HMR_0402 [cytosol] -> CoA [cytosol] + gamma-linolenate [cytosol] | several | - | ACOT2 | -
(No3) | 8.4175e-07 prot_Q86TX2 [extracellular] + pmet_HMR_0402 [cytosol] -> CoA [cytosol] + gamma-linolenate [cytosol] | several | - | ACOT1 | -
(arm) | dihomo-gamma-linolenoyl-CoA + H2O -> pmet_HMR_0406 | cytosol | - | ACOT7 or ACOT2 or ACOT1 | -
(No1) | 8.4175e-07 prot_O00154 [extracellular] + pmet_HMR_0406 [cytosol] -> CoA [cytosol] + dihomo-gamma-linolenate [cytosol] | several | - | ACOT7 | -
(No2) | 8.4175e-07 prot_P49753 [extracellular] + pmet_HMR_0406 [cytosol] -> CoA [cytosol] + dihomo-gamma-linolenate [cytosol] | several | - | ACOT2 | -
(No3) | 8.4175e-07 prot_Q86TX2 [extracellular] + pmet_HMR_0406 [cytosol] -> CoA [cytosol] + dihomo-gamma-linolenate [cytosol] | several | - | ACOT1 | -
(arm) | arachidonyl-CoA + H2O -> pmet_HMR_0410 | cytosol | - | ACOT7 or ACOT2 or ACOT1 | -
(No1) | 8.4175e-07 prot_O00154 [extracellular] + pmet_HMR_0410 [cytosol] -> arachidonate [cytosol] + CoA [cytosol] | several | - | ACOT7 | -
(No2) | 8.4175e-07 prot_P49753 [extracellular] + pmet_HMR_0410 [cytosol] -> arachidonate [cytosol] + CoA [cytosol] | several | - | ACOT2 | -
(No3) | 8.4175e-07 prot_Q86TX2 [extracellular] + pmet_HMR_0410 [cytosol] -> arachidonate [cytosol] + CoA [cytosol] | several | - | ACOT1 | -
(arm) | (7Z,10Z,13Z,16Z)-docosatetraenoyl-CoA + H2O -> pmet_HMR_0414 | cytosol | - | ACOT7 or ACOT2 or ACOT1 | -
(No1) | 8.4175e-07 prot_O00154 [extracellular] + pmet_HMR_0414 [cytosol] -> adrenic acid [cytosol] + CoA [cytosol] | several | - | ACOT7 | -
(No2) | 8.4175e-07 prot_P49753 [extracellular] + pmet_HMR_0414 [cytosol] -> adrenic acid [cytosol] + CoA [cytosol] | several | - | ACOT2 | -
(No3) | 8.4175e-07 prot_Q86TX2 [extracellular] + pmet_HMR_0414 [cytosol] -> adrenic acid [cytosol] + CoA [cytosol] | several | - | ACOT1 | -
(arm) | (9Z,12Z,15Z,18Z)-tetracosatetraenoyl-CoA + H2O -> pmet_HMR_0418 | cytosol | - | ACOT7 or ACOT2 or ACOT1 | -
(No1) | 8.4175e-07 prot_O00154 [extracellular] + pmet_HMR_0418 [cytosol] -> (9Z,12Z,15Z,18Z)-TTA [cytosol] + CoA [cytosol] | several | - | ACOT7 | -
(No2) | 8.4175e-07 prot_P49753 [extracellular] + pmet_HMR_0418 [cytosol] -> (9Z,12Z,15Z,18Z)-TTA [cytosol] + CoA [cytosol] | several | - | ACOT2 | -
(No3) | 8.4175e-07 prot_Q86TX2 [extracellular] + pmet_HMR_0418 [cytosol] -> (9Z,12Z,15Z,18Z)-TTA [cytosol] + CoA [cytosol] | several | - | ACOT1 | -
(arm) | (6Z,9Z,12Z,15Z,18Z)-tetracosapentaenoyl-CoA + H2O -> pmet_HMR_0422 | cytosol | - | ACOT7 or ACOT2 or ACOT1 | -
(No1) | 8.4175e-07 prot_O00154 [extracellular] + pmet_HMR_0422 [cytosol] -> (6Z,9Z,12Z,15Z,18Z)-TPA [cytosol] + CoA [cytosol] | several | - | ACOT7 | -
(No2) | 8.4175e-07 prot_P49753 [extracellular] + pmet_HMR_0422 [cytosol] -> (6Z,9Z,12Z,15Z,18Z)-TPA [cytosol] + CoA [cytosol] | several | - | ACOT2 | -
(No3) | 8.4175e-07 prot_Q86TX2 [extracellular] + pmet_HMR_0422 [cytosol] -> (6Z,9Z,12Z,15Z,18Z)-TPA [cytosol] + CoA [cytosol] | several | - | ACOT1 | -
(arm) | (4Z,7Z,10Z,13Z,16Z)-docosapentaenoyl-CoA + H2O -> pmet_HMR_0426 | cytosol | - | ACOT7 or ACOT2 or ACOT1 | -
(No1) | 8.4175e-07 prot_O00154 [extracellular] + pmet_HMR_0426 [cytosol] -> (4Z,7Z,10Z,13Z,16Z)-DPA [cytosol] + CoA [cytosol] | several | - | ACOT7 | -
(No2) | 8.4175e-07 prot_P49753 [extracellular] + pmet_HMR_0426 [cytosol] -> (4Z,7Z,10Z,13Z,16Z)-DPA [cytosol] + CoA [cytosol] | several | - | ACOT2 | -
(No3) | 8.4175e-07 prot_Q86TX2 [extracellular] + pmet_HMR_0426 [cytosol] -> (4Z,7Z,10Z,13Z,16Z)-DPA [cytosol] + CoA [cytosol] | several | - | ACOT1 | -
(arm) | (11Z,14Z)-eicosadienoyl-CoA + H2O -> pmet_HMR_0430 | cytosol | - | ACOT7 or ACOT2 or ACOT1 | -
(No1) | 8.4175e-07 prot_O00154 [extracellular] + pmet_HMR_0430 [cytosol] -> (11Z,14Z)-eicosadienoic acid [cytosol] + CoA [cytosol] | several | - | ACOT7 | -
(No2) | 8.4175e-07 prot_P49753 [extracellular] + pmet_HMR_0430 [cytosol] -> (11Z,14Z)-eicosadienoic acid [cytosol] + CoA [cytosol] | several | - | ACOT2 | -
(No3) | 8.4175e-07 prot_Q86TX2 [extracellular] + pmet_HMR_0430 [cytosol] -> (11Z,14Z)-eicosadienoic acid [cytosol] + CoA [cytosol] | several | - | ACOT1 | -
(arm) | (13Z,16Z)-docosadienoyl-CoA + H2O -> pmet_HMR_0434 | cytosol | - | ACOT7 or ACOT2 or ACOT1 | -
(No1) | 8.4175e-07 prot_O00154 [extracellular] + pmet_HMR_0434 [cytosol] -> (13Z,16Z)-docosadienoic acid [cytosol] + CoA [cytosol] | several | - | ACOT7 | -
(No2) | 8.4175e-07 prot_P49753 [extracellular] + pmet_HMR_0434 [cytosol] -> (13Z,16Z)-docosadienoic acid [cytosol] + CoA [cytosol] | several | - | ACOT2 | -
(No3) | 8.4175e-07 prot_Q86TX2 [extracellular] + pmet_HMR_0434 [cytosol] -> (13Z,16Z)-docosadienoic acid [cytosol] + CoA [cytosol] | several | - | ACOT1 | -
(arm) | 10,13,16-docosatrienoyl-CoA + H2O -> pmet_HMR_0438 | cytosol | - | ACOT7 or ACOT2 or ACOT1 | -
(No1) | 8.4175e-07 prot_O00154 [extracellular] + pmet_HMR_0438 [cytosol] -> 10,13,16-docosatriynoic acid [cytosol] + CoA [cytosol] | several | - | ACOT7 | -
(No2) | 8.4175e-07 prot_P49753 [extracellular] + pmet_HMR_0438 [cytosol] -> 10,13,16-docosatriynoic acid [cytosol] + CoA [cytosol] | several | - | ACOT2 | -
(No3) | 8.4175e-07 prot_Q86TX2 [extracellular] + pmet_HMR_0438 [cytosol] -> 10,13,16-docosatriynoic acid [cytosol] + CoA [cytosol] | several | - | ACOT1 | -
(No1) | acetyl-CoA [peroxisome] + H2O [peroxisome] + 0.005144 prot_O14734 [extracellular] -> acetate [peroxisome] + CoA [peroxisome] | several | - | ACOT8 | -

Subsystem: Acyl-CoA hydrolysis